Organism: Tetrapyrgos nigripes. Proteins placed by automatic annotation (unreviewed entries).

Sub-pathway: xanthine from guanine
Step 1 of 1: guanine deaminase (EC 3.5.4.3). Genes: D9758_000715 (A0A8H5GZS5)
  guanine + H2O + H(+) = xanthine + NH4(+) [RHEA:14665]

Pathway: guanine degradation (purine metabolism) in Tetrapyrgos nigripes.
